Organism: Nocardioides albus. Proteins placed by automatic annotation (unreviewed entries).

Sub-pathway: L-ectoine from L-aspartate 4-semialdehyde
Step 2 of 3: diaminobutyrate acetyltransferase (EC 2.3.1.178); diaminobutyrate--2-oxoglutarate transaminase (EC 2.6.1.76). Genes: FHS12_004650 (A0A7W5FAZ0)
  L-2,4-diaminobutanoate + acetyl-CoA = (2S)-4-acetamido-2-aminobutanoate + CoA + H(+) [RHEA:16901]
  L-2,4-diaminobutanoate + 2-oxoglutarate = L-aspartate 4-semialdehyde + L-glutamate [RHEA:11160]
Step 3 of 3: ectoine synthase (EC 4.2.1.108). Genes: ectC (FHS12_004651, A0A7W5FAZ3)
  (2S)-4-acetamido-2-aminobutanoate = L-ectoine + H2O [RHEA:17281]

Pathway: ectoine biosynthesis (amine and polyamine biosynthesis) in Nocardioides albus.
